Gut microbiome atlas model msp_0366: Alanine, aspartate and glutamate metabolism
Organism: unclassified Caecibacter (metagenomic species pangenome msp_0366)
17 reactions.
The model file names no subsystems; reactions are grouped by the subsystem or pathway that their identifiers have in BiGG, VMH, KEGG or MetaCyc, so a group may be only a fragment of its pathway.

- H2O + 2-Oxoglutaramate → NH3 + 2-Oxoglutarate in the cytosol. 2-Oxoglutaramate amidohydrolase (EC 3.5.1.3), no gene assigned.
- NADPH + 2-Oxoglutarate + L-Glutamine + H+ → NADP + 2 L-Glutamate in the cytosol. L-Glutamate:NADP+ oxidoreductase (transaminating) (EC 1.4.1.13), no gene assigned.
- ATP + NH3 + L-Glutamate → ADP + Phosphate + L-Glutamine + H+ in the cytosol. L-Glutamate:ammonia ligase (ADP-forming) (EC 6.3.1.2), no gene assigned.
- H2O + L-Glutamine → NH3 + L-Glutamate in the cytosol. L-Glutamine amidohydrolase (EC 3.5.1.2, 3.5.1.38, 6.3.5.5), no gene assigned.
- 2-Oxoglutarate + L-Alanine ⇌ Pyruvate + L-Glutamate in the cytosol. L-Alanine:2-oxoglutarate aminotransferase (EC 2.6.1.2), no gene assigned.
- NADH + NH3 + Pyruvate + H+ → H2O + NAD + L-Alanine in the cytosol. L-Alanine:NAD+ oxidoreductase (deaminating) (EC 1.4.1.1), no gene assigned.
- 2-Oxoglutarate + L-Aspartate ⇌ L-Glutamate + Oxaloacetate in the cytosol. L-Aspartate:2-oxoglutarate aminotransferase (EC 2.6.1.1), no gene assigned.
- 2-Oxoglutarate + GABA ⇌ L-Glutamate + 4-Oxobutanoate in the cytosol. 4-Aminobutanoate:2-oxoglutarate aminotransferase (EC 2.6.1.19), no gene assigned.
- H2O + ATP + L-Aspartate + L-Glutamine → PPi + AMP + L-Glutamate + L-Asparagine in the cytosol. L-aspartate:L-glutamine amido-ligase (AMP-forming) (EC 6.3.5.4), no gene assigned.
- H2O + L-Asparagine → NH3 + L-Aspartate in the cytosol. L-Asparagine amidohydrolase (EC 3.5.1.1, 3.5.1.38), no gene assigned.
- L-Aspartate → NH3 + Fumarate in the cytosol. L-Aspartate ammonia-lyase (EC 3.5.1.38, 4.3.1.1), no gene assigned.
- L-Aspartate ⇌ D-Aspartate in the cytosol. L-Aspartate racemase (EC 5.1.1.13), no gene assigned.
- ATP + L-Aspartate + Citrulline ⇌ PPi + AMP + L-Argininosuccinate in the cytosol. L-Citrulline:L-aspartate ligase (AMP-forming) (EC 6.3.4.5), no gene assigned.
- L-Argininosuccinate → L-Arginine + Fumarate in the cytosol. N-(L-Argininosuccinate) arginie-lyase (EC 4.3.2.1), no gene assigned.
- L-Glutamine + D-fructose-6-phosphate → L-Glutamate + D-Glucosamine phosphate in the cytosol. L-Glutamine:D-fructose-6-phosphate aminotransferase (hexose (EC 2.6.1.16), no gene assigned.
- NADPH + NH3 + 2-Oxoglutarate + H+ → H2O + NADP + L-Glutamate in the cytosol. L-Glutamate:NADP+ oxidoreductase (deaminating) (EC 1.4.1.3, 1.4.1.4), no gene assigned.
- H2O + 2-Oxosuccinamate → NH3 + Oxaloacetate in the cytosol. 2-Oxosuccinamate amidohydrolase (EC 3.5.1.3), no gene assigned.